# Naphthalene degradation - Mycobacterium shinjukuense
KEGG pathway mshj00626
Organism: Mycobacterium shinjukuense (Prokaryotes > Bacteria > Actinomycetota > Mycobacterium)
Genes are placed on KEGG's reference pathway by orthology. The organism may not use every step.
Class: Metabolism > Xenobiotics biodegradation and metabolism

Reactions
- 1-Hydroxymethylnaphthalene => 1-Naphthaldehyde. 1-Hydroxymethylnaphthalene + NAD+ <=> 1-Naphthaldehyde + NADH + H+ (R06917, EC 1.1.1.1). Catalysed by S-(hydroxymethyl)glutathione dehydrogenase / alcohol dehydrogenase: adhB (MSHI_39900); alcohol dehydrogenase, propanol-preferring: adhA (MSHI_13410).
- (2-Naphthyl)methanol => 2-Naphthaldehyde. (2-Naphthyl)methanol + NAD+ <=> 2-Naphthaldehyde + NADH + H+ (R06927, EC 1.1.1.1). Catalysed by S-(hydroxymethyl)glutathione dehydrogenase / alcohol dehydrogenase: adhB; alcohol dehydrogenase, propanol-preferring: adhA.
